Lyases: carbon-oxygen lyases (EC 4.2) in the metabolic network rhea_CLOD6 of Clostridioides difficile (strain 630) (Peptoclostridium difficile)

- imidazoleglycerol-phosphate dehydratase: D-erythro-1-(imidazol-4-yl)glycerol 3-phosphate <=> 3-(imidazol-4-yl)-2-oxopropyl phosphate + H2O [generic compartment 1]. Genes: CD630_15500. EC 4.2.1.19
- methylglyoxal synthase: methylglyoxal + phosphate <=> dihydroxyacetone phosphate [generic compartment 1]. Genes: CD630_11530. EC 4.2.3.3
- 3-isopropylmalate dehydratase: (2S)-2-isopropylmalate <=> (2R,3S)-3-isopropylmalate [generic compartment 1]. Genes: CD630_09900 or CD630_09910. EC 4.2.1.33
- 3-dehydroquinate dehydratase: 3-dehydroshikimate + H2O <=> 3-dehydroquinate [generic compartment 1]. Genes: CD630_22170. EC 4.2.1.10
- 3-hydroxyacyl-[acyl-carrier-protein] dehydratase: a (2E)-enoyl-[ACP] + H2O <=> a (3R)-hydroxyacyl-[ACP] [generic compartment 1]. Genes: CD630_01280. EC 4.2.1.59
- N-acetylmuramic acid 6-phosphate etherase: N-acetyl-beta-D-muramate 6-phosphate + H2O <=> N-acetyl-beta-D-glucosamine 6-phosphate + (R)-lactate [generic compartment 1]. Genes: CD630_30460. EC 4.2.1.126
- phosphopyruvate hydratase: (2R)-2-phosphoglycerate <=> phosphoenolpyruvate + H2O [generic compartment 1]. Genes: CD630_31700. EC 4.2.1.11
